RNA processing > RNA modification > pseudouridylation > tRNA pseudouridine synthase (TruD)
Carica papaya, MapMan bin assignment (PLAZA 5.0)

Identifier: 16.5.3.3
Parent bin: RNA processing > RNA modification > pseudouridylation

Genes assigned to this bin (1):
- Cpa.g.sc117.72
